ecYeastGEM (ecModels, model): Cell cycle - yeast
Organism: Saccharomyces cerevisiae S288C
5 reactions and 4 genes.

1. acid phosphatase (secreted) (arm)
   FMN + H2O -> pmet_r_0116  (extracellular)
   Genes: PHO5 [YBR093C] or PHO11 [YAR071W] or PHO3 [YBR092C] or PHO12 [YHR215W]

2. acid phosphatase (secreted) (No1)
   pmet_r_0116 [extracellular] + 2.9899e-07 prot_P00635 [cytoplasm] -> phosphate [extracellular] + riboflavin [extracellular]
   Genes: PHO5 [YBR093C]

3. acid phosphatase (secreted) (No2)
   pmet_r_0116 [extracellular] + 2.9899e-07 prot_P35842 [cytoplasm] -> phosphate [extracellular] + riboflavin [extracellular]
   Genes: PHO11 [YAR071W]

4. acid phosphatase (secreted) (No3)
   pmet_r_0116 [extracellular] + 2.9899e-07 prot_P24031 [cytoplasm] -> phosphate [extracellular] + riboflavin [extracellular]
   Genes: PHO3 [YBR092C]

5. acid phosphatase (secreted) (No4)
   pmet_r_0116 [extracellular] + 2.9899e-07 prot_P38693 [cytoplasm] -> phosphate [extracellular] + riboflavin [extracellular]
   Genes: PHO12 [YHR215W]